Chlorocyclohexane and chlorobenzene degradation - Nitratireductor thuwali
KEGG pathway ntu00361
Organism: Nitratireductor thuwali (Prokaryotes > Bacteria > Alphaproteobacteria > Nitratireductor)
Projected from a reference pathway through KEGG orthologs, so not all of it need apply to this organism.
Class: Metabolism > Xenobiotics biodegradation and metabolism

Reactions:
- 2,5-Dichloro-carboxymethylenebut-2-en-4-olide => 2,5-Dichloro-4-oxohex-2-enedioate. 2,5-Dichloro-carboxymethylenebut-2-en-4-olide + H2O <=> 2,5-Dichloro-4-oxohex-2-enedioate (R06835, EC 3.1.1.45). Catalysed by carboxymethylenebutenolidase: clcD (NTH_00557).
- Chloroacetic acid => Glycolate. Chloroacetic acid + H2O <=> Glycolate + Hydrochloric acid (R05287, EC 3.8.1.2). Catalysed by 2-haloacid dehalogenase: hdl_IVa (NTH_03363).
- cis-2-Chloro-4-carboxymethylenebut-2-en-1,4-olide => 2-Chloromaleylacetate. cis-2-Chloro-4-carboxymethylenebut-2-en-1,4-olide + H2O <=> 2-Chloromaleylacetate (R05511, EC 3.1.1.45). Catalysed by carboxymethylenebutenolidase: clcD.
- trans-4-Carboxymethylenebut-2-en-4-olide => 2-Maleylacetate. trans-4-Carboxymethylenebut-2-en-4-olide + H2O <=> 2-Maleylacetate (R06838, EC 3.1.1.45). Catalysed by carboxymethylenebutenolidase: clcD.
- cis-4-Carboxymethylenebut-2-en-4-olide => 2-Maleylacetate. cis-4-Carboxymethylenebut-2-en-4-olide + H2O <=> 2-Maleylacetate (R03893, EC 3.1.1.45). Catalysed by carboxymethylenebutenolidase: clcD.
- Protoanemonin => cis-Acetylacrylate. Protoanemonin + H2O <=> cis-Acetylacrylate (R05510, EC 3.1.1.45). Catalysed by carboxymethylenebutenolidase: clcD.
- 4-Chlorocatechol => 5-Chloro-2-hydroxymuconic semialdehyde. 4-Chlorocatechol + Oxygen <=> 5-Chloro-2-hydroxymuconic semialdehyde (R05406, EC 1.13.11.2). Catalysed by catechol 2,3-dioxygenase: catE (NTH_03742).
- 2,3,5-Trichlorodienelactone => 2,3,5-Trichloromaleylacetate. 2,3,5-Trichlorodienelactone + H2O <=> 2,3,5-Trichloromaleylacetate (R09136, EC 3.1.1.45). Catalysed by carboxymethylenebutenolidase: clcD.
